CDP-diacylglycerol biosynthesis in Fusarium phyllophilum

Class: Phospholipid metabolism. Proteins placed by automatic annotation (unreviewed entries).

Sub-pathway: CDP-diacylglycerol from sn-glycerol 3-phosphate
Step 3 of 3: phosphatidate cytidylyltransferase (EC 2.7.7.41). Genes: FPHYL_9249 (A0A8H5N478)
  a 1,2-diacyl-sn-glycero-3-phosphate + CTP + H(+) = a CDP-1,2-diacyl-sn-glycerol + diphosphate [RHEA:16229]

Not placed at a step:
Other members. Genes: FPHYL_1120 (A0A8H5NL62)
